Organism: Quercus lobata
Source: MapMan bin assignment (PLAZA 5.0)

Genes assigned to this bin (13):
LOC115963805, LOC115962184, LOC115982947, LOC115955269, LOC115982310, LOC115986492, LOC115989790, LOC115984372, QL02p016607, QL10p058583, LOC115968617, QL10p059290, LOC115970904

MapMan bin: Protein homeostasis > protein quality control > cytosolic  Hsp70 chaperone system > co-chaperone (Hsp40)
Identifier: 19.1.5.2
Parent bin: Protein homeostasis > protein quality control > cytosolic  Hsp70 chaperone system
